thiamine diphosphate biosynthesis IV (eukaryotes)

Organism: Oryza rufipogon
Source: OrufipogonCyc enzyme list, placed on PMN pathways by enzyme name (computationally predicted pathway/genome database)

Identifier: PWY-6908
Synonyms: thiamin diphosphate biosynthesis IV (eukaryotes); vitamin B1 biosynthesis IV (eukaryotes); thiamine diphosphate biosynthesis (plants)
Pathway class: Thiamine Diphosphate Biosynthesis
Part of: superpathway of thiamine diphosphate biosynthesis III (eukaryotes)
Linked pathways: 4-amino-2-methyl-5-(diphosphooxymethyl)pyrimidine -> 4-amino-2-methyl-5-diphosphomethylpyrimidine biosynthesis II; 4-methyl-5-(2-phosphooxyethyl)thiazole -> thiazole biosynthesis III
Evidence in the reference record: computational

Summary (from the reference record of this pathway):
General Background Thiamine diphosphate, also known as vitamin B1, is known to play a fundamental role in energy metabolism. It is an essential cofactor for a variety of enzymes such as transketolase, pyruvate dehydrogenase, pyruvate decarboxylase, and α-ketoglutarate dehydrogenase [PMID 15326535]. Its discovery followed from the original early research on the anti-beriberi factor found in rice bran. Beriberi, a neurological disease, was particularly prevalent in Asia, where the refining of rice resulted in the removal of the thiamine-containing husk. Thiamine is synthesized de novo by microorganisms, plants and some lower eukaryotes (e.g. Plasmodium), but not by higher eukaryotes, which must obtain it through their diet. About This Pathway Thiamine biosynthesis is composed of the separate formation of the pyrimidine and thiazole moieties, which are subsequently coupled to form thiamine phosphate (see thiamine diphosphate biosynthesis II (Bacillus)). This pathway describes the last part of the thiamine biosynthesis pathway in Staphylococcus aureus - the coupling of the two moieties of thiamine, the thiazole and the pyrimidine, forming thiamine phosphate, and its phosphorylation to the biologically active form, thiamine diphosphate. While most bacteria achieve this phosphorylation in a single step, catalyzed by thiamine monophosphate kinase (thiL) (see thiamine diphosphate biosynthesis II (Bacillus)), eukaryotes lack that enzyme and instead utilize a pathway where thiamine phosphate is first dephosphorylated to thiamine, which is then diphosphorylated to thiamine diphosphate (see superpathway of thiamine diphosphate biosynthesis III (eukaryotes)) [PMID 19888457]. The first step in this pathway is catalyzed in Arabidopsis by the TH1 gene product, a multifunctional, chloroplast-localized protein capable of catalyzing several sequential steps in thiamine (vitamin B1) biosynthesis [PMID 17174261, 16666289]. The next step, Thiamine phosphate phosphatase, has been detected in partially purified Arabidopsis extracts, and was associated with a low molecular weight (~10 kD) protein [PMID 16666289]. However, the exact identity of this enzyme is still not known. The last step in the pathway is catalyzed in Arabidopsis by two similar cytosolic proteins, TPK1 and TPK2 [PMID 17611796]. The subcellular compartmentalization of thiamine biosynthesis is a subject of on-going investigation. While the Arabidopsis proteins TH1, ThiC, and TH1, which catalyze the early parts of the pathway, all localize to the chloroplasts [PMID 18048325, 18332905, 17174261, 11575719], the downstream TPK1 and TPK2 enzymes are both cytosolic in Arabidopsis [PMID 17611796], suggesting that intermediates in the vitamin B1 biosynthesis pathway may need to be transported out of organelles for TPP synthesis to be completed.

Reaction steps:
1. 4-methyl-5-(2-phosphooxyethyl)thiazole + 4-amino-2-methyl-5-(diphosphooxymethyl)pyrimidine + H+ => thiamine phosphate + diphosphate (EC 2.5.1.3; THI-P-SYN-RXN)
   enzyme: thiamine phosphate synthase, encoded by ORUFI06G23830, ORUFI12G06000, ORUFI03G25480, ORUFI02G06740
2. thiamine phosphate + H2O => thiamine + phosphate (EC 3.1.3.100; RXNQT-4191)
   no enzyme is linked to this step in the database
3. thiamine + ATP => H+ + thiamine diphosphate + AMP (EC 2.7.6.2; THIAMIN-PYROPHOSPHOKINASE-RXN)
   enzyme: thiamine pyrophosphokinase, encoded by ORUFI01G16700, ORUFI05G14900, ORUFI01G46210, ORUFI09G06050

Genes (8): ORUFI06G23830, ORUFI12G06000, ORUFI03G25480, ORUFI02G06740, ORUFI01G16700, ORUFI05G14900, ORUFI01G46210, ORUFI09G06050
